Cobalamin transport and metabolism - Beta proteobacterium CB
KEGG pathway bprc04980
Organism: Beta proteobacterium CB (Prokaryotes > Bacteria > Betaproteobacteria > unclassified Betaproteobacteria)
Derived from the reference map by orthology, which does not show that the pathway is active here.
Only part of this genome's gene assignments is listed here.
Class: Organismal Systems > Digestive system

Interactions and regulation (reference wiring, genes placed by orthology):
  D521_1762 [MMAB] activates Cob(II)alamin by binding.
  Cobamide coenzyme activates D521_0906 [MUT].
  Cobamide coenzyme binds D521_0907 [MMAA].
  D521_0907 [MMAA] binds D521_0906 [MUT].

Genes:
  D521_1762: cob(I)alamin adenosyltransferase [K00798; EC 2.5.1.17]
  D521_0906: methylmalonyl-CoA mutase [K01847; EC 5.4.99.2]
  D521_0907: GTPase [K07588; EC 3.6.5.-]
